CRX: predicted functional interactions
Reactome functional interaction network. Organism: Homo sapiens.

- CRX has a predicted functional interaction (classifier score) with ARID1B (0.91), ARID3A (0.91), ATXN7 (0.94), BCL9L (0.91), FLI1 (0.91), FOXK2 (0.91), HOXB9 (0.94), NFIC (0.91), NFYC (0.91), NR2E3 (0.91), NRL (0.97), PBX2 (0.91), RAX2 (0.95), RHOXF2 (0.93), RLF (0.91), SMARCC1 (0.91), SMARCD3 (0.91), SPEN (0.91), SS18L1 (0.91), TLX3 (0.90), ZMIZ1 (0.91), ZMIZ2 (0.91), ZNF462 (0.91).